Organism: Polynucleobacter wuianus. Proteins placed by automatic annotation (unreviewed entries).

Sub-pathway: XMP from IMP
Step 1 of 1: IMP dehydrogenase (EC 1.1.1.205). Genes: guaB (A8O14_02930, A0A191UDP9)
  IMP + NAD(+) + H2O = XMP + NADH + H(+) [RHEA:11708]

Pathway: XMP biosynthesis via de novo pathway (purine metabolism) in Polynucleobacter wuianus.
